Sulfur relay system - Bos mutus (wild yak)
KEGG pathway bom04122
Organism: Bos mutus (wild yak) (Eukaryotes > Animals > Mammals > Artiodactyla)
Derived from the reference map by orthology, which does not show that the pathway is active here.
Class: Genetic Information Processing > Folding, sorting and degradation

Interactions and regulation (reference wiring, genes placed by orthology)
- Key: -> activation, -| inhibition, => induced expression, =| repressed expression, --- binding, -+- dissociation, ..> indirect effect, -/- lost interaction, ... state change.
- NFS1 -> MPST/TST
- MPST/TST -> MOCS3
- 138991709 [CTU1] -> CTU2
- NFS1 -> MOCS3
- URM1 -> MOCS3
- MOCS2 --- MOCS3; 102281234 [MOCS2A]

Genes
- MPST (102278933): mercaptopyruvate sulfurtransferase [K01011; EC 2.8.1.1, 2.8.1.2]
- TST (102279403): thiosulfate sulfurtransferase [K01011; EC 2.8.1.1, 2.8.1.2]
- MOCS2 (102281577): molybdopterin synthase catalytic subunit [K03635; EC 2.8.1.12]
- NFS1 (102285543): NFS1, cysteine desulfurase [K04487; EC 2.8.1.7]
- MOCS3 (102272471): molybdenum cofactor synthesis 3 [K11996; EC 2.7.7.80, 2.8.1.11]
- URM1 (102268496): ubiquitin related modifier 1 [K12161]
- 138991709: cytoplasmic tRNA 2-thiolation protein 1 [K14168; EC 2.7.7.-]
- CTU2 (102269814): cytoplasmic tRNA 2-thiolation protein 2 [K14169]
- 102281234: molybdopterin synthase sulfur carrier subunit [K21232]
